Hallmark of cancer: non-mutational epigenetic reprogramming
Organism: Sus scrofa. WikiPathways WP5483.
This pathway was inferred from Homo sapiens pathway WP5483.gpml (WP5483_r141973) with a 94.0% conversion rate.
Classified as: cancer pathway; regulatory pathway

Hallmarks of Cancer: Nonmutational epigenetical programming

Interactions (the order is not curated; it follows the arrows of the diagram):
1. METTL3 [nucleus] is linked to GGT6 [nucleus]
2. mRNA -> Ribosome (promoted by NOL9, YTHDF3; PMID 34853726)
3. Adenosine -> m6A {M} [nucleus]
4. m6A {M} [nucleus] -> Adenosine (promoted by FTO)
5. H2/3/4 [nucleus] -> H2/3/4 {A} [nucleus] (promoted by EP300 [nucleus], CREBBP [nucleus]; PMID 34772733)
6. H2/3/4 [nucleus] -> H2/3/4 {M} [nucleus] (promoted by EZH2 [nucleus])
7. H2/3/4 {A} [nucleus] -> H2/3/4 [nucleus] (promoted by (HDAC1, HDAC2))
8. H2/3/4 {A} [nucleus] -> pre-mRNA [nucleus] (Promotes transcription)
9. pre-mRNA [nucleus] -> mRNA (inhibited by IRS1 [nucleus], ANKRD13C [nucleus], YTHDF3; promoted by IRS1 [nucleus]; PMID 35501308)
10. H2/3/4 {M} [nucleus] -> H2/3/4 [nucleus]
11. H2/3/4 {M} [nucleus] -| pre-mRNA [nucleus]
12. CpGs in DNA [nucleus] -> CpGs in DNA {M} [nucleus] (promoted by DNMT3A [nucleus])
13. CpGs in DNA {M} [nucleus] -| pre-mRNA [nucleus]
14. CpGs in DNA {M} [nucleus] -> CpGs in DNA [nucleus] (promoted by (TET2, CADM1); PMID 33520997)
15. Adenosine [nucleus] -> m6A {M} [nucleus]
16. m6A {M} [nucleus] -> Adenosine [nucleus] (promoted by PIP4K2A [nucleus])

Genes and proteins (18): METTL3, FTO, PIP4K2A, ANKRD13C, HDAC1, NOL9, DNMT1, IRS1, DNMT3A, GGT6, IFITM3, EP300, CREBBP, HDAC2, TET2, CADM1, YTHDF3, EZH2

Diagram labels: Maintains methylated DNA-state during replication
Notes on components:
- ANKRD13C: YTHDF2 binds to m6A regions to promote degradation of mRNA
- Adenosine: In RRACH domain
- YTHDF3: YTHDF2 binds to m6A regions to promote degradation of mRNA
- CpGs in DNA: Mostly de nono methylation
Literature for components:
- FTO: PMID 33741917
- ANKRD13C: PMID 33593354
- pre-mRNA: PMID 29348140
- YTHDF3: PMID 28106072
- CpGs in DNA: PMID 32751889
- CpGs in DNA {M}: PMID 32751889
References:
- Durbin AD et al. (2022) EP300 Selectively Controls the Enhancer Landscape of MYCN-Amplified Neuroblastoma. Cancer Discov. PMID 34772733
- Shi H et al. (2017) YTHDF3 facilitates translation and decay of N(6)-methyladenosine-modified RNA. Cell Res. PMID 28106072
- Yan H et al. (2022) Roles and mechanisms of the m(6)A reader YTHDC1 in biological processes and diseases. Cell Death Discov. PMID 35501308
- Farooqi AA et al. (2022) Epigenetic deregulation in cancer: Enzyme players and non-coding RNAs. Semin Cancer Biol. PMID 32738290
- Schöller E et al. (2018) Interactions, localization, and phosphorylation of the m(6)A generating METTL3-METTL14-WTAP complex. RNA. PMID 29348140
- Tsiouplis NJ et al. (2020) TET-Mediated Epigenetic Regulation in Immune Cell Development and Disease. Front Cell Dev Biol. PMID 33520997
- Chen Z et al. (2021) The roles and mechanisms of the m6A reader protein YTHDF1 in tumor biology and human diseases. Mol Ther Nucleic Acids. PMID 34853726
- Relier S et al. (2021) FTO-mediated cytoplasmic m(6)A(m) demethylation adjusts stem-like properties in colorectal cancer cell. Nat Commun. PMID 33741917
- Zhang J et al. (2020) DNA Methyltransferases in Cancer: Biology, Paradox, Aberrations, and Targeted Therapy. Cancers (Basel). PMID 32751889
- Wang JY et al. (2021) The biological function of m6A reader YTHDF2 and its role in human disease. Cancer Cell Int. PMID 33593354